L-dopa and L-dopachrome biosynthesis in Fucus serratus
Subsystem of 16bestgem Fucus serratus MALE, a genome-scale metabolic model of Fucus serratus. It holds 3 reactions and 2 genes.

1. L-Tyrosine,L-dopa:oxygen oxidoreductase (MONOPHENOL-MONOOXYGENASE-RXN)
   L-tyrosine + dioxygen => dopaquinone + H2O  (cytosol)
   Genes: (F_serratus_M_contig284_9138_1) or (F_serratus_M_contig3273_10524_1)

2. rxn02609 (RXN-11369)
   dopaquinone + leucodopachrome => L-dopachrome + L-dopa  (cytosol)

3. rxn11972 (RXN-8483)
   dopaquinone => H+ + leucodopachrome  (cytosol)

Genes: F_serratus_M_contig284_9138_1, F_serratus_M_contig3273_10524_1